Regulon: Eucgr.J02884 targets (part 3 of 5)
Species: Eucalyptus grandis
Database: PlantRegMap
Method: promoter scan with the factor's binding motif, no further support

Genes with the motif in their promoter, continued:
Eucgr.E04111, Eucgr.E04114, Eucgr.E04115, Eucgr.E04130, Eucgr.E04141, Eucgr.E04142, Eucgr.E04157, Eucgr.E04159, Eucgr.E04164, Eucgr.E04172, Eucgr.E04176, Eucgr.E04179, Eucgr.E04181, Eucgr.E04182, Eucgr.E04194, Eucgr.E04197, Eucgr.E04201, Eucgr.E04205, Eucgr.E04213, Eucgr.E04228, Eucgr.E04234, Eucgr.E04238, Eucgr.E04268, Eucgr.E04270, Eucgr.E04287,
Eucgr.E04292, Eucgr.E04296, Eucgr.E04300, Eucgr.E04305, Eucgr.E04313, Eucgr.E04319, Eucgr.E04320, Eucgr.E04323, Eucgr.E04324, Eucgr.E04333, Eucgr.E04342, Eucgr.E04344, Eucgr.E04345, Eucgr.E04355, Eucgr.F00007, Eucgr.F00012, Eucgr.F00016, Eucgr.F00021, Eucgr.F00027, Eucgr.F00028, Eucgr.F00035, Eucgr.F00036, Eucgr.F00042, Eucgr.F00047, Eucgr.F00049,
Eucgr.F00051, Eucgr.F00055, Eucgr.F00066, Eucgr.F00073, Eucgr.F00080, Eucgr.F00087, Eucgr.F00088, Eucgr.F00089, Eucgr.F00099, Eucgr.F00106, Eucgr.F00110, Eucgr.F00117, Eucgr.F00118, Eucgr.F00120, Eucgr.F00123, Eucgr.F00134, Eucgr.F00137, Eucgr.F00139, Eucgr.F00141, Eucgr.F00149, Eucgr.F00158, Eucgr.F00160, Eucgr.F00170, Eucgr.F00182, Eucgr.F00184,
Eucgr.F00186, Eucgr.F00188, Eucgr.F00192, Eucgr.F00204, Eucgr.F00205, Eucgr.F00211, Eucgr.F00222, Eucgr.F00223, Eucgr.F00225, Eucgr.F00236, Eucgr.F00238, Eucgr.F00240, Eucgr.F00244, Eucgr.F00248, Eucgr.F00281, Eucgr.F00295, Eucgr.F00296, Eucgr.F00300, Eucgr.F00306, Eucgr.F00307, Eucgr.F00314, Eucgr.F00317, Eucgr.F00322, Eucgr.F00323, Eucgr.F00325,
Eucgr.F00326, Eucgr.F00329, Eucgr.F00361, Eucgr.F00367, Eucgr.F00373, Eucgr.F00374, Eucgr.F00377, Eucgr.F00380, Eucgr.F00383, Eucgr.F00390, Eucgr.F00397, Eucgr.F00403, Eucgr.F00405, Eucgr.F00407, Eucgr.F00410, Eucgr.F00412, Eucgr.F00413, Eucgr.F00414, Eucgr.F00416, Eucgr.F00418, Eucgr.F00419, Eucgr.F00423, Eucgr.F00425, Eucgr.F00428, Eucgr.F00431,
Eucgr.F00433, Eucgr.F00435, Eucgr.F00445, Eucgr.F00450, Eucgr.F00451, Eucgr.F00453, Eucgr.F00456, Eucgr.F00458, Eucgr.F00461, Eucgr.F00463, Eucgr.F00469, Eucgr.F00477, Eucgr.F00484, Eucgr.F00485, Eucgr.F00490, Eucgr.F00494, Eucgr.F00497, Eucgr.F00498, Eucgr.F00501, Eucgr.F00506, Eucgr.F00507, Eucgr.F00516, Eucgr.F00522, Eucgr.F00523, Eucgr.F00556,
Eucgr.F00557, Eucgr.F00568, Eucgr.F00570, Eucgr.F00571, Eucgr.F00579, Eucgr.F00587, Eucgr.F00598, Eucgr.F00602, Eucgr.F00612, Eucgr.F00613, Eucgr.F00620, Eucgr.F00621, Eucgr.F00624, Eucgr.F00625, Eucgr.F00631, Eucgr.F00634, Eucgr.F00639, Eucgr.F00645, Eucgr.F00647, Eucgr.F00649, Eucgr.F00650, Eucgr.F00651, Eucgr.F00652, Eucgr.F00654, Eucgr.F00657,
Eucgr.F00659, Eucgr.F00660, Eucgr.F00661, Eucgr.F00665, Eucgr.F00674, Eucgr.F00675, Eucgr.F00676, Eucgr.F00682, Eucgr.F00684, Eucgr.F00686, Eucgr.F00688, Eucgr.F00689, Eucgr.F00691, Eucgr.F00693, Eucgr.F00699, Eucgr.F00700, Eucgr.F00701, Eucgr.F00704, Eucgr.F00706, Eucgr.F00709, Eucgr.F00721, Eucgr.F00723, Eucgr.F00736, Eucgr.F00741, Eucgr.F00750,
Eucgr.F00754, Eucgr.F00755, Eucgr.F00758, Eucgr.F00759, Eucgr.F00760, Eucgr.F00763, Eucgr.F00767, Eucgr.F00779, Eucgr.F00783, Eucgr.F00793, Eucgr.F00809, Eucgr.F00811, Eucgr.F00816, Eucgr.F00823, Eucgr.F00825, Eucgr.F00831, Eucgr.F00840, Eucgr.F00845, Eucgr.F00871, Eucgr.F00875, Eucgr.F00887, Eucgr.F00890, Eucgr.F00908, Eucgr.F00914, Eucgr.F00923,
Eucgr.F00927, Eucgr.F00930, Eucgr.F00951, Eucgr.F00954, Eucgr.F00960, Eucgr.F00963, Eucgr.F00964, Eucgr.F00969, Eucgr.F00972, Eucgr.F00973, Eucgr.F00987, Eucgr.F00990, Eucgr.F00992, Eucgr.F00999, Eucgr.F01012, Eucgr.F01019, Eucgr.F01030, Eucgr.F01042, Eucgr.F01043, Eucgr.F01064, Eucgr.F01068, Eucgr.F01070, Eucgr.F01082, Eucgr.F01089, Eucgr.F01093,
Eucgr.F01094, Eucgr.F01095, Eucgr.F01096, Eucgr.F01097, Eucgr.F01099, Eucgr.F01100, Eucgr.F01103, Eucgr.F01106, Eucgr.F01108, Eucgr.F01128, Eucgr.F01129, Eucgr.F01130, Eucgr.F01137, Eucgr.F01141, Eucgr.F01145, Eucgr.F01149, Eucgr.F01150, Eucgr.F01153, Eucgr.F01154, Eucgr.F01155, Eucgr.F01156, Eucgr.F01161, Eucgr.F01162, Eucgr.F01164, Eucgr.F01166,
Eucgr.F01168, Eucgr.F01169, Eucgr.F01173, Eucgr.F01175, Eucgr.F01181, Eucgr.F01188, Eucgr.F01190, Eucgr.F01191, Eucgr.F01200, Eucgr.F01209, Eucgr.F01225, Eucgr.F01228, Eucgr.F01229, Eucgr.F01230, Eucgr.F01238, Eucgr.F01246, Eucgr.F01247, Eucgr.F01250, Eucgr.F01254, Eucgr.F01259, Eucgr.F01291, Eucgr.F01296, Eucgr.F01298, Eucgr.F01309, Eucgr.F01323,
Eucgr.F01336, Eucgr.F01343, Eucgr.F01350, Eucgr.F01360, Eucgr.F01365, Eucgr.F01367, Eucgr.F01371, Eucgr.F01375, Eucgr.F01380, Eucgr.F01390, Eucgr.F01392, Eucgr.F01394, Eucgr.F01396, Eucgr.F01400, Eucgr.F01407, Eucgr.F01410, Eucgr.F01435, Eucgr.F01445, Eucgr.F01447, Eucgr.F01448, Eucgr.F01455, Eucgr.F01458, Eucgr.F01460, Eucgr.F01465, Eucgr.F01470,
Eucgr.F01475, Eucgr.F01476, Eucgr.F01480, Eucgr.F01496, Eucgr.F01505, Eucgr.F01507, Eucgr.F01510, Eucgr.F01516, Eucgr.F01519, Eucgr.F01525, Eucgr.F01528, Eucgr.F01530, Eucgr.F01531, Eucgr.F01534, Eucgr.F01535, Eucgr.F01536, Eucgr.F01537, Eucgr.F01543, Eucgr.F01553, Eucgr.F01556, Eucgr.F01562, Eucgr.F01567, Eucgr.F01573, Eucgr.F01577, Eucgr.F01583,
Eucgr.F01588, Eucgr.F01590, Eucgr.F01594, Eucgr.F01595, Eucgr.F01596, Eucgr.F01599, Eucgr.F01603, Eucgr.F01605, Eucgr.F01607, Eucgr.F01616, Eucgr.F01620, Eucgr.F01624, Eucgr.F01625, Eucgr.F01627, Eucgr.F01629, Eucgr.F01632, Eucgr.F01634, Eucgr.F01636, Eucgr.F01638, Eucgr.F01641, Eucgr.F01648, Eucgr.F01649, Eucgr.F01651, Eucgr.F01655, Eucgr.F01656,
Eucgr.F01659, Eucgr.F01662, Eucgr.F01669, Eucgr.F01674, Eucgr.F01675, Eucgr.F01700, Eucgr.F01710, Eucgr.F01714, Eucgr.F01727, Eucgr.F01729, Eucgr.F01732, Eucgr.F01751, Eucgr.F01754, Eucgr.F01760, Eucgr.F01765, Eucgr.F01771, Eucgr.F01786, Eucgr.F01788, Eucgr.F01789, Eucgr.F01792, Eucgr.F01795, Eucgr.F01799, Eucgr.F01804, Eucgr.F01813, Eucgr.F01815,
Eucgr.F01817, Eucgr.F01823, Eucgr.F01825, Eucgr.F01827, Eucgr.F01843, Eucgr.F01846, Eucgr.F01847, Eucgr.F01851, Eucgr.F01859, Eucgr.F01862, Eucgr.F01863, Eucgr.F01873, Eucgr.F01875, Eucgr.F01879, Eucgr.F01885, Eucgr.F01895, Eucgr.F01897, Eucgr.F01898, Eucgr.F01908, Eucgr.F01911, Eucgr.F01920, Eucgr.F01949, Eucgr.F01950, Eucgr.F01956, Eucgr.F01963,
Eucgr.F01964, Eucgr.F01971, Eucgr.F01972, Eucgr.F01974, Eucgr.F01991, Eucgr.F01992, Eucgr.F02000, Eucgr.F02003, Eucgr.F02004, Eucgr.F02016, Eucgr.F02018, Eucgr.F02022, Eucgr.F02024, Eucgr.F02025, Eucgr.F02029, Eucgr.F02035, Eucgr.F02039, Eucgr.F02043, Eucgr.F02045, Eucgr.F02046, Eucgr.F02047, Eucgr.F02053, Eucgr.F02061, Eucgr.F02065, Eucgr.F02067,
Eucgr.F02090, Eucgr.F02091, Eucgr.F02093, Eucgr.F02096, Eucgr.F02098, Eucgr.F02110, Eucgr.F02118, Eucgr.F02124, Eucgr.F02136, Eucgr.F02137, Eucgr.F02138, Eucgr.F02139, Eucgr.F02141, Eucgr.F02148, Eucgr.F02149, Eucgr.F02153, Eucgr.F02157, Eucgr.F02160, Eucgr.F02162, Eucgr.F02166, Eucgr.F02167, Eucgr.F02178, Eucgr.F02179, Eucgr.F02183, Eucgr.F02189,
Eucgr.F02199, Eucgr.F02213, Eucgr.F02214, Eucgr.F02220, Eucgr.F02221, Eucgr.F02223, Eucgr.F02225, Eucgr.F02228, Eucgr.F02235, Eucgr.F02238, Eucgr.F02243, Eucgr.F02246, Eucgr.F02248, Eucgr.F02252, Eucgr.F02253, Eucgr.F02256, Eucgr.F02257, Eucgr.F02263, Eucgr.F02272, Eucgr.F02273, Eucgr.F02276, Eucgr.F02280, Eucgr.F02282, Eucgr.F02285, Eucgr.F02290,
Eucgr.F02299, Eucgr.F02301, Eucgr.F02303, Eucgr.F02307, Eucgr.F02320, Eucgr.F02321, Eucgr.F02324, Eucgr.F02334, Eucgr.F02337, Eucgr.F02341, Eucgr.F02354, Eucgr.F02356, Eucgr.F02357, Eucgr.F02368, Eucgr.F02370, Eucgr.F02381, Eucgr.F02386, Eucgr.F02387, Eucgr.F02389, Eucgr.F02403, Eucgr.F02405, Eucgr.F02407, Eucgr.F02410, Eucgr.F02411, Eucgr.F02414,
Eucgr.F02415, Eucgr.F02417, Eucgr.F02419, Eucgr.F02436, Eucgr.F02441, Eucgr.F02444, Eucgr.F02457, Eucgr.F02461, Eucgr.F02463, Eucgr.F02464, Eucgr.F02466, Eucgr.F02468, Eucgr.F02469, Eucgr.F02470, Eucgr.F02471, Eucgr.F02472, Eucgr.F02473, Eucgr.F02474, Eucgr.F02475, Eucgr.F02477, Eucgr.F02488, Eucgr.F02492, Eucgr.F02493, Eucgr.F02499, Eucgr.F02501,
Eucgr.F02504, Eucgr.F02525, Eucgr.F02535, Eucgr.F02538, Eucgr.F02541, Eucgr.F02553, Eucgr.F02555, Eucgr.F02557, Eucgr.F02561, Eucgr.F02567, Eucgr.F02571, Eucgr.F02572, Eucgr.F02578, Eucgr.F02581, Eucgr.F02582, Eucgr.F02585, Eucgr.F02586, Eucgr.F02598, Eucgr.F02604, Eucgr.F02613, Eucgr.F02619, Eucgr.F02622, Eucgr.F02624, Eucgr.F02630, Eucgr.F02632,
Eucgr.F02634, Eucgr.F02639, Eucgr.F02655, Eucgr.F02656, Eucgr.F02662, Eucgr.F02667, Eucgr.F02669, Eucgr.F02680, Eucgr.F02682, Eucgr.F02684, Eucgr.F02685, Eucgr.F02687, Eucgr.F02691, Eucgr.F02692, Eucgr.F02693, Eucgr.F02704, Eucgr.F02707, Eucgr.F02715, Eucgr.F02716, Eucgr.F02717, Eucgr.F02719, Eucgr.F02722, Eucgr.F02727, Eucgr.F02733, Eucgr.F02736,
Eucgr.F02746, Eucgr.F02750, Eucgr.F02753, Eucgr.F02756, Eucgr.F02759, Eucgr.F02760, Eucgr.F02761, Eucgr.F02771, Eucgr.F02772, Eucgr.F02773, Eucgr.F02776, Eucgr.F02784, Eucgr.F02788, Eucgr.F02790, Eucgr.F02792, Eucgr.F02798, Eucgr.F02799, Eucgr.F02801, Eucgr.F02803, Eucgr.F02818, Eucgr.F02819, Eucgr.F02820, Eucgr.F02823, Eucgr.F02825, Eucgr.F02828,
Eucgr.F02829, Eucgr.F02835, Eucgr.F02840, Eucgr.F02841, Eucgr.F02850, Eucgr.F02854, Eucgr.F02860, Eucgr.F02864, Eucgr.F02871, Eucgr.F02872, Eucgr.F02874, Eucgr.F02875, Eucgr.F02878, Eucgr.F02879, Eucgr.F02884, Eucgr.F02896, Eucgr.F02916, Eucgr.F02918, Eucgr.F02921, Eucgr.F02922, Eucgr.F02925, Eucgr.F02931, Eucgr.F02933, Eucgr.F02941, Eucgr.F02944,
Eucgr.F02946, Eucgr.F02948, Eucgr.F02959, Eucgr.F02966, Eucgr.F02968, Eucgr.F02978, Eucgr.F02981, Eucgr.F02984, Eucgr.F02990, Eucgr.F02993, Eucgr.F03005, Eucgr.F03008, Eucgr.F03009, Eucgr.F03011, Eucgr.F03012, Eucgr.F03017, Eucgr.F03025, Eucgr.F03028, Eucgr.F03035, Eucgr.F03043, Eucgr.F03047, Eucgr.F03049, Eucgr.F03052, Eucgr.F03053, Eucgr.F03054,
Eucgr.F03061, Eucgr.F03067, Eucgr.F03069, Eucgr.F03071, Eucgr.F03074, Eucgr.F03075, Eucgr.F03081, Eucgr.F03082, Eucgr.F03088, Eucgr.F03090, Eucgr.F03093, Eucgr.F03094, Eucgr.F03098, Eucgr.F03099, Eucgr.F03100, Eucgr.F03101, Eucgr.F03102, Eucgr.F03104, Eucgr.F03107, Eucgr.F03116, Eucgr.F03119, Eucgr.F03122, Eucgr.F03123, Eucgr.F03128, Eucgr.F03135,
Eucgr.F03138, Eucgr.F03143, Eucgr.F03147, Eucgr.F03150, Eucgr.F03151, Eucgr.F03152, Eucgr.F03161, Eucgr.F03167, Eucgr.F03170, Eucgr.F03176, Eucgr.F03177, Eucgr.F03180, Eucgr.F03181, Eucgr.F03183, Eucgr.F03190, Eucgr.F03199, Eucgr.F03200, Eucgr.F03203, Eucgr.F03204, Eucgr.F03206, Eucgr.F03207, Eucgr.F03212, Eucgr.F03221, Eucgr.F03222, Eucgr.F03232,
Eucgr.F03240, Eucgr.F03241, Eucgr.F03242, Eucgr.F03261, Eucgr.F03267, Eucgr.F03273, Eucgr.F03276, Eucgr.F03281, Eucgr.F03282, Eucgr.F03283, Eucgr.F03288, Eucgr.F03290, Eucgr.F03293, Eucgr.F03296, Eucgr.F03297, Eucgr.F03309, Eucgr.F03313, Eucgr.F03317, Eucgr.F03324, Eucgr.F03329, Eucgr.F03331, Eucgr.F03332, Eucgr.F03337, Eucgr.F03342, Eucgr.F03345,
Eucgr.F03348, Eucgr.F03352, Eucgr.F03355, Eucgr.F03356, Eucgr.F03357, Eucgr.F03365, Eucgr.F03366, Eucgr.F03383, Eucgr.F03385, Eucgr.F03386, Eucgr.F03390, Eucgr.F03395, Eucgr.F03414, Eucgr.F03415, Eucgr.F03418, Eucgr.F03423, Eucgr.F03424, Eucgr.F03425, Eucgr.F03432, Eucgr.F03434, Eucgr.F03438, Eucgr.F03442, Eucgr.F03456, Eucgr.F03458, Eucgr.F03459,
Eucgr.F03460, Eucgr.F03461, Eucgr.F03462, Eucgr.F03463, Eucgr.F03467, Eucgr.F03470, Eucgr.F03473, Eucgr.F03474, Eucgr.F03478, Eucgr.F03489, Eucgr.F03491, Eucgr.F03493, Eucgr.F03495, Eucgr.F03496, Eucgr.F03500, Eucgr.F03503, Eucgr.F03504, Eucgr.F03508, Eucgr.F03509, Eucgr.F03513, Eucgr.F03516, Eucgr.F03519, Eucgr.F03521, Eucgr.F03526, Eucgr.F03528,
Eucgr.F03531, Eucgr.F03538, Eucgr.F03543, Eucgr.F03546, Eucgr.F03547, Eucgr.F03550, Eucgr.F03560, Eucgr.F03564, Eucgr.F03566, Eucgr.F03568, Eucgr.F03569, Eucgr.F03581, Eucgr.F03582, Eucgr.F03585, Eucgr.F03595, Eucgr.F03596, Eucgr.F03598, Eucgr.F03603, Eucgr.F03606, Eucgr.F03607, Eucgr.F03613, Eucgr.F03619, Eucgr.F03621, Eucgr.F03622, Eucgr.F03623,
Eucgr.F03624, Eucgr.F03633, Eucgr.F03634, Eucgr.F03635, Eucgr.F03640, Eucgr.F03641, Eucgr.F03644, Eucgr.F03646, Eucgr.F03647, Eucgr.F03650, Eucgr.F03668, Eucgr.F03669, Eucgr.F03673, Eucgr.F03678, Eucgr.F03680, Eucgr.F03683, Eucgr.F03688, Eucgr.F03693, Eucgr.F03705, Eucgr.F03708, Eucgr.F03716, Eucgr.F03722, Eucgr.F03729, Eucgr.F03732, Eucgr.F03733,
Eucgr.F03738, Eucgr.F03739, Eucgr.F03741, Eucgr.F03744, Eucgr.F03746, Eucgr.F03747, Eucgr.F03763, Eucgr.F03766, Eucgr.F03787, Eucgr.F03788, Eucgr.F03790, Eucgr.F03791, Eucgr.F03793, Eucgr.F03796, Eucgr.F03799, Eucgr.F03806, Eucgr.F03808, Eucgr.F03811, Eucgr.F03812, Eucgr.F03813, Eucgr.F03833, Eucgr.F03837, Eucgr.F03839, Eucgr.F03840, Eucgr.F03842,
Eucgr.F03847, Eucgr.F03852, Eucgr.F03856, Eucgr.F03861, Eucgr.F03862, Eucgr.F03872, Eucgr.F03877, Eucgr.F03886, Eucgr.F03898, Eucgr.F03904, Eucgr.F03911, Eucgr.F03912, Eucgr.F03924, Eucgr.F03925, Eucgr.F03927, Eucgr.F03930, Eucgr.F03933, Eucgr.F03934, Eucgr.F03942, Eucgr.F03947, Eucgr.F03948, Eucgr.F03949, Eucgr.F03950, Eucgr.F03953, Eucgr.F03959,
Eucgr.F03968, Eucgr.F03985, Eucgr.F03986, Eucgr.F03993, Eucgr.F03994, Eucgr.F03995, Eucgr.F03997, Eucgr.F03998, Eucgr.F03999, Eucgr.F04002, Eucgr.F04005, Eucgr.F04011, Eucgr.F04012, Eucgr.F04013, Eucgr.F04020, Eucgr.F04023, Eucgr.F04027, Eucgr.F04030, Eucgr.F04053, Eucgr.F04055, Eucgr.F04066, Eucgr.F04068, Eucgr.F04074, Eucgr.F04075, Eucgr.F04086,
Eucgr.F04089, Eucgr.F04093, Eucgr.F04094, Eucgr.F04095, Eucgr.F04100, Eucgr.F04102, Eucgr.F04110, Eucgr.F04113, Eucgr.F04114, Eucgr.F04118, Eucgr.F04125, Eucgr.F04127, Eucgr.F04128, Eucgr.F04129, Eucgr.F04152, Eucgr.F04156, Eucgr.F04158, Eucgr.F04160, Eucgr.F04164, Eucgr.F04168, Eucgr.F04170, Eucgr.F04176, Eucgr.F04180, Eucgr.F04187, Eucgr.F04189,
Eucgr.F04191, Eucgr.F04195, Eucgr.F04198, Eucgr.F04201, Eucgr.F04202, Eucgr.F04205, Eucgr.F04206, Eucgr.F04208, Eucgr.F04221, Eucgr.F04224, Eucgr.F04225, Eucgr.F04228, Eucgr.F04229, Eucgr.F04230, Eucgr.F04235, Eucgr.F04239, Eucgr.F04242, Eucgr.F04257, Eucgr.F04270, Eucgr.F04275, Eucgr.F04276, Eucgr.F04286, Eucgr.F04287, Eucgr.F04288, Eucgr.F04299,
Eucgr.F04306, Eucgr.F04312, Eucgr.F04314, Eucgr.F04316, Eucgr.F04325, Eucgr.F04347, Eucgr.F04349, Eucgr.F04351, Eucgr.F04353, Eucgr.F04354, Eucgr.F04357, Eucgr.F04358, Eucgr.F04364, Eucgr.F04373, Eucgr.F04376, Eucgr.F04377, Eucgr.F04378, Eucgr.F04379, Eucgr.F04384, Eucgr.F04390, Eucgr.F04391, Eucgr.F04393, Eucgr.F04395, Eucgr.F04396, Eucgr.F04399,
Eucgr.F04401, Eucgr.F04405, Eucgr.F04407, Eucgr.F04411, Eucgr.F04419, Eucgr.F04424, Eucgr.F04427, Eucgr.F04437, Eucgr.F04441, Eucgr.F04459, Eucgr.F04462, Eucgr.F04465, Eucgr.F04466, Eucgr.F04474, Eucgr.F04475, Eucgr.F04476, Eucgr.F04477, Eucgr.F04480, Eucgr.F04486, Eucgr.F04488, Eucgr.F04491, Eucgr.G00016, Eucgr.G00019, Eucgr.G00022, Eucgr.G00030,
Eucgr.G00033, Eucgr.G00034, Eucgr.G00037, Eucgr.G00038, Eucgr.G00039, Eucgr.G00040, Eucgr.G00041, Eucgr.G00043, Eucgr.G00052, Eucgr.G00053, Eucgr.G00055, Eucgr.G00059, Eucgr.G00063, Eucgr.G00081, Eucgr.G00084, Eucgr.G00088, Eucgr.G00095, Eucgr.G00098, Eucgr.G00106, Eucgr.G00118, Eucgr.G00121, Eucgr.G00130, Eucgr.G00149, Eucgr.G00160, Eucgr.G00164,
Eucgr.G00171, Eucgr.G00178, Eucgr.G00179, Eucgr.G00181, Eucgr.G00184, Eucgr.G00188, Eucgr.G00190, Eucgr.G00202, Eucgr.G00210, Eucgr.G00231, Eucgr.G00234, Eucgr.G00240, Eucgr.G00247, Eucgr.G00248, Eucgr.G00252, Eucgr.G00254, Eucgr.G00256, Eucgr.G00274, Eucgr.G00293, Eucgr.G00299, Eucgr.G00317, Eucgr.G00319, Eucgr.G00327, Eucgr.G00332, Eucgr.G00337,
Eucgr.G00339, Eucgr.G00340, Eucgr.G00341, Eucgr.G00342, Eucgr.G00344, Eucgr.G00346, Eucgr.G00348, Eucgr.G00349, Eucgr.G00350, Eucgr.G00356, Eucgr.G00362, Eucgr.G00371, Eucgr.G00376, Eucgr.G00378, Eucgr.G00388, Eucgr.G00389, Eucgr.G00390, Eucgr.G00392, Eucgr.G00399, Eucgr.G00417, Eucgr.G00419, Eucgr.G00427, Eucgr.G00428, Eucgr.G00442, Eucgr.G00443,
Eucgr.G00446, Eucgr.G00456, Eucgr.G00457, Eucgr.G00474, Eucgr.G00475, Eucgr.G00477, Eucgr.G00491, Eucgr.G00492, Eucgr.G00500, Eucgr.G00503, Eucgr.G00517, Eucgr.G00518, Eucgr.G00520, Eucgr.G00523, Eucgr.G00530, Eucgr.G00532, Eucgr.G00539, Eucgr.G00550, Eucgr.G00552, Eucgr.G00553, Eucgr.G00555, Eucgr.G00557, Eucgr.G00559, Eucgr.G00562, Eucgr.G00564,
Eucgr.G00566, Eucgr.G00570, Eucgr.G00576, Eucgr.G00577, Eucgr.G00580, Eucgr.G00590, Eucgr.G00595, Eucgr.G00609, Eucgr.G00610, Eucgr.G00612, Eucgr.G00613, Eucgr.G00614, Eucgr.G00615, Eucgr.G00617, Eucgr.G00622, Eucgr.G00630, Eucgr.G00648, Eucgr.G00650, Eucgr.G00651, Eucgr.G00652, Eucgr.G00661, Eucgr.G00663, Eucgr.G00666, Eucgr.G00668, Eucgr.G00679,
Eucgr.G00689, Eucgr.G00692, Eucgr.G00700, Eucgr.G00711, Eucgr.G00716, Eucgr.G00720, Eucgr.G00724, Eucgr.G00726, Eucgr.G00729, Eucgr.G00734, Eucgr.G00736, Eucgr.G00739, Eucgr.G00745, Eucgr.G00747, Eucgr.G00748, Eucgr.G00750, Eucgr.G00785, Eucgr.G00788, Eucgr.G00796, Eucgr.G00803, Eucgr.G00805, Eucgr.G00806, Eucgr.G00809, Eucgr.G00828, Eucgr.G00831,
Eucgr.G00832, Eucgr.G00836, Eucgr.G00837, Eucgr.G00838, Eucgr.G00849, Eucgr.G00851, Eucgr.G00852, Eucgr.G00853, Eucgr.G00856, Eucgr.G00858, Eucgr.G00860, Eucgr.G00868, Eucgr.G00871, Eucgr.G00873, Eucgr.G00876, Eucgr.G00887, Eucgr.G00888, Eucgr.G00893, Eucgr.G00895, Eucgr.G00909, Eucgr.G00913, Eucgr.G00928, Eucgr.G00932, Eucgr.G00936, Eucgr.G00956,
Eucgr.G00957, Eucgr.G00960, Eucgr.G00964, Eucgr.G00971, Eucgr.G00985, Eucgr.G00988, Eucgr.G00989, Eucgr.G00990, Eucgr.G01004, Eucgr.G01024, Eucgr.G01032, Eucgr.G01035, Eucgr.G01042, Eucgr.G01043, Eucgr.G01045, Eucgr.G01048, Eucgr.G01050, Eucgr.G01051, Eucgr.G01053, Eucgr.G01060, Eucgr.G01066, Eucgr.G01067, Eucgr.G01080, Eucgr.G01081, Eucgr.G01088,
Eucgr.G01091, Eucgr.G01096, Eucgr.G01100, Eucgr.G01105, Eucgr.G01111, Eucgr.G01119, Eucgr.G01120, Eucgr.G01121, Eucgr.G01129, Eucgr.G01132, Eucgr.G01133, Eucgr.G01134, Eucgr.G01135, Eucgr.G01138, Eucgr.G01140, Eucgr.G01143, Eucgr.G01148, Eucgr.G01152, Eucgr.G01154, Eucgr.G01165, Eucgr.G01171, Eucgr.G01176, Eucgr.G01186, Eucgr.G01200, Eucgr.G01204,
Eucgr.G01207, Eucgr.G01221, Eucgr.G01233, Eucgr.G01240, Eucgr.G01247, Eucgr.G01249, Eucgr.G01261, Eucgr.G01263, Eucgr.G01270, Eucgr.G01279, Eucgr.G01295, Eucgr.G01301, Eucgr.G01302, Eucgr.G01309, Eucgr.G01324, Eucgr.G01325, Eucgr.G01344, Eucgr.G01353, Eucgr.G01365, Eucgr.G01368, Eucgr.G01370, Eucgr.G01375, Eucgr.G01395, Eucgr.G01396, Eucgr.G01404,
Eucgr.G01415, Eucgr.G01416, Eucgr.G01417, Eucgr.G01423, Eucgr.G01426, Eucgr.G01435, Eucgr.G01436, Eucgr.G01439, Eucgr.G01441, Eucgr.G01442, Eucgr.G01473, Eucgr.G01481, Eucgr.G01493, Eucgr.G01494, Eucgr.G01495, Eucgr.G01501, Eucgr.G01503, Eucgr.G01511, Eucgr.G01512, Eucgr.G01513, Eucgr.G01515, Eucgr.G01518, Eucgr.G01526, Eucgr.G01532, Eucgr.G01539,
Eucgr.G01545, Eucgr.G01548, Eucgr.G01551, Eucgr.G01552, Eucgr.G01556, Eucgr.G01567, Eucgr.G01570, Eucgr.G01583, Eucgr.G01589, Eucgr.G01599, Eucgr.G01610, Eucgr.G01620, Eucgr.G01626, Eucgr.G01634, Eucgr.G01637, Eucgr.G01655, Eucgr.G01656, Eucgr.G01658, Eucgr.G01659, Eucgr.G01663, Eucgr.G01665, Eucgr.G01670, Eucgr.G01671, Eucgr.G01672, Eucgr.G01673,
Eucgr.G01677, Eucgr.G01678, Eucgr.G01680, Eucgr.G01684, Eucgr.G01688, Eucgr.G01689, Eucgr.G01690, Eucgr.G01703, Eucgr.G01706, Eucgr.G01708, Eucgr.G01720, Eucgr.G01722, Eucgr.G01725, Eucgr.G01731, Eucgr.G01732, Eucgr.G01735, Eucgr.G01736, Eucgr.G01743, Eucgr.G01747, Eucgr.G01748, Eucgr.G01749, Eucgr.G01750, Eucgr.G01751, Eucgr.G01752, Eucgr.G01763,
Eucgr.G01769, Eucgr.G01771, Eucgr.G01773, Eucgr.G01782, Eucgr.G01783, Eucgr.G01784, Eucgr.G01793, Eucgr.G01796, Eucgr.G01818, Eucgr.G01824, Eucgr.G01830, Eucgr.G01835, Eucgr.G01857, Eucgr.G01858, Eucgr.G01859, Eucgr.G01860, Eucgr.G01862, Eucgr.G01881, Eucgr.G01887, Eucgr.G01889, Eucgr.G01894, Eucgr.G01913, Eucgr.G01917, Eucgr.G01919, Eucgr.G01923,
Eucgr.G01925, Eucgr.G01930, Eucgr.G01933, Eucgr.G01937, Eucgr.G01942, Eucgr.G01943, Eucgr.G01947, Eucgr.G01949, Eucgr.G01952, Eucgr.G01954, Eucgr.G01961, Eucgr.G01963, Eucgr.G01966, Eucgr.G01968, Eucgr.G01975, Eucgr.G01977, Eucgr.G01978, Eucgr.G01981, Eucgr.G01987, Eucgr.G01991, Eucgr.G01993, Eucgr.G01997, Eucgr.G01998, Eucgr.G01999, Eucgr.G02002,
Eucgr.G02004, Eucgr.G02006, Eucgr.G02009, Eucgr.G02013, Eucgr.G02016, Eucgr.G02017, Eucgr.G02040, Eucgr.G02043, Eucgr.G02047, Eucgr.G02048, Eucgr.G02067, Eucgr.G02068, Eucgr.G02069, Eucgr.G02070, Eucgr.G02071, Eucgr.G02075, Eucgr.G02081, Eucgr.G02087, Eucgr.G02091, Eucgr.G02094, Eucgr.G02099, Eucgr.G02104, Eucgr.G02105, Eucgr.G02107, Eucgr.G02118,
Eucgr.G02120, Eucgr.G02127, Eucgr.G02128, Eucgr.G02140, Eucgr.G02158, Eucgr.G02160, Eucgr.G02163, Eucgr.G02165, Eucgr.G02176, Eucgr.G02178, Eucgr.G02180, Eucgr.G02181, Eucgr.G02182, Eucgr.G02186, Eucgr.G02188, Eucgr.G02192, Eucgr.G02193, Eucgr.G02194, Eucgr.G02197, Eucgr.G02203, Eucgr.G02210, Eucgr.G02211, Eucgr.G02212, Eucgr.G02227, Eucgr.G02230,
Eucgr.G02233, Eucgr.G02235, Eucgr.G02237, Eucgr.G02246, Eucgr.G02265, Eucgr.G02266, Eucgr.G02273, Eucgr.G02278, Eucgr.G02291, Eucgr.G02293, Eucgr.G02294, Eucgr.G02295, Eucgr.G02302, Eucgr.G02309, Eucgr.G02316, Eucgr.G02317, Eucgr.G02318, Eucgr.G02319, Eucgr.G02320, Eucgr.G02325, Eucgr.G02326, Eucgr.G02331, Eucgr.G02341, Eucgr.G02349, Eucgr.G02351,
Eucgr.G02352, Eucgr.G02355, Eucgr.G02364, Eucgr.G02366, Eucgr.G02367, Eucgr.G02371, Eucgr.G02374, Eucgr.G02375, Eucgr.G02379, Eucgr.G02384, Eucgr.G02395, Eucgr.G02399, Eucgr.G02405, Eucgr.G02413, Eucgr.G02415, Eucgr.G02416, Eucgr.G02422, Eucgr.G02423, Eucgr.G02425, Eucgr.G02426, Eucgr.G02427, Eucgr.G02433, Eucgr.G02442, Eucgr.G02451, Eucgr.G02453,
Eucgr.G02454, Eucgr.G02455, Eucgr.G02456, Eucgr.G02458, Eucgr.G02459, Eucgr.G02460, Eucgr.G02465, Eucgr.G02471, Eucgr.G02474, Eucgr.G02477, Eucgr.G02485, Eucgr.G02488, Eucgr.G02490, Eucgr.G02492, Eucgr.G02493, Eucgr.G02494, Eucgr.G02496, Eucgr.G02500, Eucgr.G02501, Eucgr.G02502, Eucgr.G02504, Eucgr.G02505, Eucgr.G02506, Eucgr.G02508, Eucgr.G02509,
Eucgr.G02514, Eucgr.G02516, Eucgr.G02517, Eucgr.G02520, Eucgr.G02529, Eucgr.G02531, Eucgr.G02532, Eucgr.G02533, Eucgr.G02534, Eucgr.G02539, Eucgr.G02543, Eucgr.G02547, Eucgr.G02551, Eucgr.G02553, Eucgr.G02555, Eucgr.G02556, Eucgr.G02557, Eucgr.G02559, Eucgr.G02564, Eucgr.G02566, Eucgr.G02573, Eucgr.G02584, Eucgr.G02585, Eucgr.G02587, Eucgr.G02588,
Eucgr.G02590, Eucgr.G02593, Eucgr.G02600, Eucgr.G02601, Eucgr.G02604, Eucgr.G02607, Eucgr.G02608, Eucgr.G02612, Eucgr.G02615, Eucgr.G02623, Eucgr.G02629, Eucgr.G02637, Eucgr.G02647, Eucgr.G02651, Eucgr.G02652, Eucgr.G02658, Eucgr.G02662, Eucgr.G02663, Eucgr.G02665, Eucgr.G02667, Eucgr.G02682, Eucgr.G02684, Eucgr.G02690, Eucgr.G02693, Eucgr.G02697,
Eucgr.G02699, Eucgr.G02704, Eucgr.G02710, Eucgr.G02713, Eucgr.G02715, Eucgr.G02721, Eucgr.G02726, Eucgr.G02727, Eucgr.G02730, Eucgr.G02737, Eucgr.G02759, Eucgr.G02763, Eucgr.G02764, Eucgr.G02770, Eucgr.G02774, Eucgr.G02778, Eucgr.G02780, Eucgr.G02782, Eucgr.G02783, Eucgr.G02788, Eucgr.G02793, Eucgr.G02796, Eucgr.G02799, Eucgr.G02801, Eucgr.G02804,
Eucgr.G02805, Eucgr.G02810, Eucgr.G02812, Eucgr.G02818, Eucgr.G02837, Eucgr.G02838, Eucgr.G02840, Eucgr.G02842, Eucgr.G02848, Eucgr.G02850, Eucgr.G02852, Eucgr.G02854, Eucgr.G02861, Eucgr.G02862, Eucgr.G02864, Eucgr.G02865, Eucgr.G02873, Eucgr.G02877, Eucgr.G02887, Eucgr.G02890, Eucgr.G02891, Eucgr.G02895, Eucgr.G02896, Eucgr.G02902, Eucgr.G02904,
Eucgr.G02905, Eucgr.G02908, Eucgr.G02915, Eucgr.G02937, Eucgr.G02938, Eucgr.G02945, Eucgr.G02948, Eucgr.G02957, Eucgr.G02962, Eucgr.G02966, Eucgr.G02969, Eucgr.G02975, Eucgr.G02980, Eucgr.G02984, Eucgr.G02985, Eucgr.G02990, Eucgr.G02991, Eucgr.G02993, Eucgr.G02995, Eucgr.G02996, Eucgr.G03003, Eucgr.G03014, Eucgr.G03023, Eucgr.G03030, Eucgr.G03033,
Eucgr.G03035, Eucgr.G03036, Eucgr.G03038, Eucgr.G03039, Eucgr.G03042, Eucgr.G03043, Eucgr.G03047, Eucgr.G03053, Eucgr.G03055, Eucgr.G03056, Eucgr.G03057, Eucgr.G03058, Eucgr.G03059, Eucgr.G03060, Eucgr.G03064, Eucgr.G03065, Eucgr.G03070, Eucgr.G03072, Eucgr.G03073, Eucgr.G03074, Eucgr.G03078, Eucgr.G03080, Eucgr.G03081, Eucgr.G03092, Eucgr.G03093,
Eucgr.G03094, Eucgr.G03104, Eucgr.G03108, Eucgr.G03121, Eucgr.G03122, Eucgr.G03126, Eucgr.G03127, Eucgr.G03132, Eucgr.G03133, Eucgr.G03134, Eucgr.G03135, Eucgr.G03140, Eucgr.G03150, Eucgr.G03153, Eucgr.G03162, Eucgr.G03172, Eucgr.G03173, Eucgr.G03175, Eucgr.G03183, Eucgr.G03185, Eucgr.G03187, Eucgr.G03188, Eucgr.G03189, Eucgr.G03190, Eucgr.G03195,
Eucgr.G03198, Eucgr.G03200, Eucgr.G03201, Eucgr.G03205, Eucgr.G03206, Eucgr.G03211, Eucgr.G03215, Eucgr.G03216, Eucgr.G03217, Eucgr.G03219, Eucgr.G03225, Eucgr.G03231, Eucgr.G03234, Eucgr.G03237, Eucgr.G03238, Eucgr.G03239, Eucgr.G03242, Eucgr.G03243, Eucgr.G03244, Eucgr.G03247, Eucgr.G03249, Eucgr.G03250, Eucgr.G03254, Eucgr.G03255, Eucgr.G03257,
Eucgr.G03258, Eucgr.G03261, Eucgr.G03263, Eucgr.G03268, Eucgr.G03269, Eucgr.G03280, Eucgr.G03281, Eucgr.G03284, Eucgr.G03286, Eucgr.G03290, Eucgr.G03291, Eucgr.G03292, Eucgr.G03293, Eucgr.G03295, Eucgr.G03300, Eucgr.G03302, Eucgr.G03316, Eucgr.G03319, Eucgr.G03320, Eucgr.G03322, Eucgr.G03325, Eucgr.G03331, Eucgr.G03349, Eucgr.G03353, Eucgr.G03357,
Eucgr.G03358, Eucgr.G03360, Eucgr.G03364, Eucgr.G03370, Eucgr.G03374, Eucgr.G03386, Eucgr.G03388, Eucgr.G03389, Eucgr.G03392, Eucgr.G03393, Eucgr.G03395, Eucgr.G03399, Eucgr.G03401, Eucgr.G03409, Eucgr.H00005, Eucgr.H00008, Eucgr.H00014, Eucgr.H00017, Eucgr.H00020, Eucgr.H00032, Eucgr.H00033, Eucgr.H00034, Eucgr.H00049, Eucgr.H00052, Eucgr.H00059,
Eucgr.H00071, Eucgr.H00072, Eucgr.H00074, Eucgr.H00076, Eucgr.H00077, Eucgr.H00080, Eucgr.H00081, Eucgr.H00084, Eucgr.H00086, Eucgr.H00088, Eucgr.H00093, Eucgr.H00097, Eucgr.H00099, Eucgr.H00102, Eucgr.H00104, Eucgr.H00109, Eucgr.H00111, Eucgr.H00112, Eucgr.H00117, Eucgr.H00121, Eucgr.H00122, Eucgr.H00127, Eucgr.H00130, Eucgr.H00138, Eucgr.H00141,
Eucgr.H00143, Eucgr.H00148, Eucgr.H00150, Eucgr.H00155, Eucgr.H00166, Eucgr.H00170, Eucgr.H00173, Eucgr.H00174, Eucgr.H00177, Eucgr.H00185, Eucgr.H00186, Eucgr.H00191, Eucgr.H00192, Eucgr.H00204, Eucgr.H00216, Eucgr.H00220, Eucgr.H00221, Eucgr.H00223, Eucgr.H00227, Eucgr.H00229, Eucgr.H00232, Eucgr.H00234, Eucgr.H00235, Eucgr.H00237, Eucgr.H00238
